# Photosynthesis > calvin cycle > phosphopentose epimerase

Organism: Hordeum vulgare
Source: MapMan bin assignment (PLAZA 5.0)

Genes assigned to this bin (1):
- Horvu_MOREX_4H01G432500

Identifier: 1.2.10
Parent bin: Photosynthesis > calvin cycle
